Organism: Domibacillus epiphyticus. Proteins placed by automatic annotation (unreviewed entries).

Member: glycerol-3-phosphate dehydrogenase [NAD(P)(+)] (EC 1.1.1.94); glycerol-3-phosphate dehydrogenase (NAD(+)) (EC 1.1.1.8). Genes: gpsA (BTO28_15055, A0A1V2A4F5)
  sn-glycerol 3-phosphate + NAD(+) = dihydroxyacetone phosphate + NADH + H(+) [RHEA:11092]
  sn-glycerol 3-phosphate + NADP(+) = dihydroxyacetone phosphate + NADPH + H(+) [RHEA:11096]
Member: heptaprenylglyceryl phosphate synthase (EC 2.5.1.n9). Genes: pcrB (BTO28_03410, A0A1V2AAI4)
  sn-glycerol 1-phosphate + all-trans-heptaprenyl diphosphate = 3-heptaprenyl-sn-glycero-1-phosphate + diphosphate [RHEA:33495]

Pathway: glycerophospholipid metabolism (membrane lipid metabolism) in Domibacillus epiphyticus.
